Organism: Thamnophis sirtalis. Proteins placed by automatic annotation (unreviewed entries).

Sub-pathway: L-glutamate 5-semialdehyde from L-glutamate
Step 2 of 2: glutamate-5-semialdehyde dehydrogenase (EC 1.2.1.41); glutamate 5-kinase (EC 2.7.2.11). Genes: ALDH18A1 (A0A6I9WXD5)
  L-glutamate 5-semialdehyde + phosphate + NADP(+) = L-glutamyl 5-phosphate + NADPH + H(+) [RHEA:19541]
  L-glutamate + ATP = L-glutamyl 5-phosphate + ADP [RHEA:14877]

Sub-pathway: L-glutamate 5-semialdehyde from L-ornithine
Step 1 of 1: ornithine aminotransferase (EC 2.6.1.13). Genes: OAT (A0A6I9Z4Q0)
  a 2-oxocarboxylate + L-ornithine = L-glutamate 5-semialdehyde + an L-alpha-amino acid [RHEA:13877]
  L-ornithine + 2-oxoglutarate = L-glutamate 5-semialdehyde + L-glutamate [RHEA:25160]

Sub-pathway: L-proline from L-glutamate 5-semialdehyde
Step 1 of 1: pyrroline-5-carboxylate reductase (EC 1.5.1.2). Genes: PYCR1 (A0A6I9Y8I3)
  L-proline + NADP(+) = (S)-1-pyrroline-5-carboxylate + NADPH + 2 H(+) [RHEA:14109]
  L-proline + NAD(+) = (S)-1-pyrroline-5-carboxylate + NADH + 2 H(+) [RHEA:14105]

Pathway: L-proline biosynthesis (amino-acid biosynthesis) in Thamnophis sirtalis.
